MapMan bin: Multi-process regulation > circadian clock system > transcriptional CCA1 coregulator (CSU4)
Species: Populus trichocarpa
Database: MapMan bin assignment (PLAZA 5.0)
Identifier: 27.1.2
Parent bin: Multi-process regulation > circadian clock system

Genes assigned to this bin (2):
- LOC7463120 (UPF0235 protein At5g63440)
- LOC7484469 (UPF0235 protein At5g63440)
